N-acetylmuramate degradation in Mucilaginibacter celer

Class: Amino-sugar metabolism. Proteins placed by automatic annotation (unreviewed entries).

Member: N-acetylmuramic acid 6-phosphate etherase (EC 4.2.1.126). Genes: murQ (HYN43_022775, A0A494VWT5)
  N-acetyl-D-muramate 6-phosphate + H2O = N-acetyl-D-glucosamine 6-phosphate + (R)-lactate [RHEA:26410]
